Organism: Strongyloides venezuelensis. Proteins placed by automatic annotation (unreviewed entries).

Other members. Genes: A0A0K0G1L4, A0A0K0G3R8

Pathway: protein sumoylation (protein modification) in Strongyloides venezuelensis.
